RNA processing > RNA 3'-end processing > mRNA polyadenylation > Cleavage Stimulatory Factor (CstF) complex
Secale cereale, MapMan bin assignment (PLAZA 5.0)

Identifier: 16.3.1.3
Parent bin: RNA processing > RNA 3'-end processing > mRNA polyadenylation
Child terms with annotated genes: RNA processing > RNA 3'-end processing > mRNA polyadenylation > Cleavage Stimulatory Factor (CstF) complex > component CstF77/Rna14 (1); RNA processing > RNA 3'-end processing > mRNA polyadenylation > Cleavage Stimulatory Factor (CstF) complex > component CstF64/Rna15 (2); RNA processing > RNA 3'-end processing > mRNA polyadenylation > Cleavage Stimulatory Factor (CstF) complex > component CstF50 (2); RNA processing > RNA 3'-end processing > mRNA polyadenylation > Cleavage Stimulatory Factor (CstF) complex > component ESP1 (1)

RNA processing > RNA 3'-end processing > mRNA polyadenylation > Cleavage Stimulatory Factor (CstF) complex > component CstF77/Rna14 (1):
GWHGASIY013411

RNA processing > RNA 3'-end processing > mRNA polyadenylation > Cleavage Stimulatory Factor (CstF) complex > component CstF64/Rna15 (2):
- GWHGASIY018730
- GWHGASIY018760

RNA processing > RNA 3'-end processing > mRNA polyadenylation > Cleavage Stimulatory Factor (CstF) complex > component CstF50 (2):
- GWHGASIY028381
- GWHGASIY028392

RNA processing > RNA 3'-end processing > mRNA polyadenylation > Cleavage Stimulatory Factor (CstF) complex > component ESP1 (1):
GWHGASIY004333
